Transport, extracellular in Eubacterium biforme DSM 3989
Subsystem of AGORA2 Eubacterium biforme DSM 3989, a genome-scale metabolic model of Eubacterium biforme DSM 3989, version 2.01. It holds 109 reactions and 109 genes.

1. Acetaldehyde Reversible Transport
   Acetaldehyde [extracellular space] <=> Acetaldehyde [cytosol]
   MetaNetX MNXR95212

2. N-Acetyl-D-glucosamine transport via PEP:Pyr PTS, EC 2.7.1.69
   N-acetyl-D-glucosamine [extracellular space] + Phosphoenolpyruvate [cytosol] => N-acetyl-D-glucosamine 6-phosphate(2-) [cytosol] + Pyruvate [cytosol]
   Genes: 518637.5.peg.199 and 518637.5.peg.2037 and 518637.5.peg.2113
   MetaNetX MNXR81468

3. Transport of Pyruvate Reversible via Proton Symport
   H+ [extracellular space] + Pyruvate [extracellular space] <=> H+ [cytosol] + Pyruvate [cytosol]

4. acetate transporter
   Acetate [extracellular space] <=> Acetate [cytosol]

5. L-alanyl-L-aspartate transport via ABC system
   L-alanyl-L-aspartate [extracellular space] + ATP [cytosol] + H2O [cytosol] => ADP [cytosol] + L-alanyl-L-aspartate [cytosol] + H+ [cytosol] + phosphate [cytosol]
   Genes: 518637.5.peg.1665 or 518637.5.peg.1679 or (518637.5.peg.1769 and 518637.5.peg.1771 and 518637.5.peg.1772 and 518637.5.peg.1773) or 518637.5.peg.840
   MetaNetX MNXR66728

6. L-alanyl-L-glutamine transport via ABC system
   L-alanyl-L-glutamine [extracellular space] + ATP [cytosol] + H2O [cytosol] => ADP [cytosol] + L-alanyl-L-glutamine [cytosol] + H+ [cytosol] + phosphate [cytosol]
   Genes: 518637.5.peg.1665 or 518637.5.peg.1679 or (518637.5.peg.1769 and 518637.5.peg.1771 and 518637.5.peg.1772 and 518637.5.peg.1773) or 518637.5.peg.840
   MetaNetX MNXR66733

7. L-alanyl-L-glutamate transport via ABC system
   L-alanyl-L-glutamate [extracellular space] + ATP [cytosol] + H2O [cytosol] => ADP [cytosol] + L-alanyl-L-glutamate [cytosol] + H+ [cytosol] + phosphate [cytosol]
   Genes: 518637.5.peg.1665 or 518637.5.peg.1679 or (518637.5.peg.1769 and 518637.5.peg.1771 and 518637.5.peg.1772 and 518637.5.peg.1773) or 518637.5.peg.840
   MetaNetX MNXR27782

8. L-alanylglycine transport via ABC system
   L-alanylglycine [extracellular space] + ATP [cytosol] + H2O [cytosol] => ADP [cytosol] + L-alanylglycine [cytosol] + H+ [cytosol] + phosphate [cytosol]
   Genes: 518637.5.peg.1665 or 518637.5.peg.1679 or (518637.5.peg.1769 and 518637.5.peg.1771 and 518637.5.peg.1772 and 518637.5.peg.1773) or 518637.5.peg.840
   MetaNetX MNXR66734

9. L-alanyl-L-histidine transport via ABC system
   L-alanyl-L-histidine [extracellular space] + ATP [cytosol] + H2O [cytosol] => ADP [cytosol] + L-alanyl-L-histidine [cytosol] + H+ [cytosol] + phosphate [cytosol]
   Genes: 518637.5.peg.1665 or 518637.5.peg.1679 or (518637.5.peg.1769 and 518637.5.peg.1771 and 518637.5.peg.1772 and 518637.5.peg.1773) or 518637.5.peg.840
   MetaNetX MNXR66735

10. L-alanyl-L-leucine transport via ABC system
   L-alanyl-L-leucine [extracellular space] + ATP [cytosol] + H2O [cytosol] => ADP [cytosol] + L-alanyl-L-leucine [cytosol] + H+ [cytosol] + phosphate [cytosol]
   Genes: 518637.5.peg.1665 or 518637.5.peg.1679 or (518637.5.peg.1769 and 518637.5.peg.1771 and 518637.5.peg.1772 and 518637.5.peg.1773) or 518637.5.peg.840
   MetaNetX MNXR66736

11. L-alanyl-L-threonine transport via ABC system
   L-alanyl-L-threonine [extracellular space] + ATP [cytosol] + H2O [cytosol] => ADP [cytosol] + L-alanyl-L-threonine [cytosol] + H+ [cytosol] + phosphate [cytosol]
   Genes: 518637.5.peg.1665 or 518637.5.peg.1679 or (518637.5.peg.1769 and 518637.5.peg.1771 and 518637.5.peg.1772 and 518637.5.peg.1773) or 518637.5.peg.840
   MetaNetX MNXR79909

12. Allatoin transport in via proton symport
   Allantoin [extracellular space] + H+ [extracellular space] <=> Allantoin [cytosol] + H+ [cytosol]
   Genes: 518637.5.peg.1602
   MetaNetX MNXR81660

13. arbutin transport via PEP:Pyr PTS
   Arbutin [extracellular space] + Phosphoenolpyruvate [cytosol] => Arbutin 6-phosphate [cytosol] + Pyruvate [cytosol]
   Genes: 518637.5.peg.1056 and 518637.5.peg.199 and 518637.5.peg.2037
   MetaNetX MNXR27756

14. L-arabinose transport via ABC system, EC 3.6.3.17
   L-arabinose [extracellular space] + ATP [cytosol] + H2O [cytosol] => ADP [cytosol] + L-arabinose [cytosol] + H+ [cytosol] + phosphate [cytosol]
   Genes: 518637.5.peg.1075
   MetaNetX MNXR774

15. L-arginine transport via ABC system, EC 3.6.3.21
   L-arginine [extracellular space] + ATP [cytosol] + H2O [cytosol] => ADP [cytosol] + L-arginine [cytosol] + H+ [cytosol] + phosphate [cytosol]
   MetaNetX MNXR785

16. arsenobetaine transport in via proton symport
   Arsenobetaine [extracellular space] + H+ [extracellular space] <=> Arsenobetaine [cytosol] + H+ [cytosol]
   Genes: 518637.5.peg.92
   MetaNetX MNXR79899

17. Butyrate Transport via Proton Symport, Reversible
   Butyrate [extracellular space] + H+ [extracellular space] <=> Butyrate [cytosol] + H+ [cytosol]
   MetaNetX MNXR96353

18. calcium transport via ABC system, EC 3.6.3, 3.6.3.8
   ATP [cytosol] + calcium(2+) [extracellular space] + H2O [cytosol] => ADP [cytosol] + calcium(2+) [cytosol] + H+ [cytosol] + phosphate [cytosol]
   MetaNetX MNXR1035

19. cadmium transport out via ABC system, EC 3.6.3.3, 3.6.3.46
   ATP [cytosol] + Cadmium [cytosol] + H2O [cytosol] => ADP [cytosol] + Cadmium [extracellular space] + H+ [cytosol] + phosphate [cytosol]
   Genes: (518637.5.peg.1444 and 518637.5.peg.1838) or 518637.5.peg.1686
   MetaNetX MNXR19981

20. cellobiose transport via PEPPyr PTS
   cellobiose [extracellular space] + Phosphoenolpyruvate [cytosol] => 6-Phospho-beta-D-glucosyl-(1,4)-D-glucose [cytosol] + Pyruvate [cytosol]
   Genes: (518637.5.peg.1761 and 518637.5.peg.1762 and 518637.5.peg.1763 and 518637.5.peg.1765) or (518637.5.peg.453 and 518637.5.peg.454 and 518637.5.peg.457)
   MetaNetX MNXR66727

21. L-cysteinylglycine transport via ABC system
   ATP [cytosol] + L-cysteinylglycine [extracellular space] + H2O [cytosol] => ADP [cytosol] + L-cysteinylglycine [cytosol] + H+ [cytosol] + phosphate [cytosol]
   Genes: 518637.5.peg.1665 or 518637.5.peg.1679 or (518637.5.peg.1769 and 518637.5.peg.1771 and 518637.5.peg.1772 and 518637.5.peg.1773) or 518637.5.peg.840
   MetaNetX MNXR1130

22. CO2 Transporter via Diffusion
   CO2 [extracellular space] <=> CO2 [cytosol]
   MetaNetX MNXR96810

23. cobalt transport in/out via permease (no H+)
   Co2+ [cytosol] <=> Co2+ [extracellular space]
   Genes: 518637.5.peg.2173 or 518637.5.peg.476
   MetaNetX MNXR82021

24. cytosine transport inout via proton symporter
   cytosine [extracellular space] + H+ [extracellular space] <=> cytosine [cytosol] + H+ [cytosol]
   Genes: 518637.5.peg.1602
   MetaNetX MNXR1308

25. M-diaminopimelic acid ABC transport
   meso-2,6-Diaminoheptanedioate [extracellular space] + ATP [cytosol] + H2O [cytosol] => meso-2,6-Diaminoheptanedioate [cytosol] + ADP [cytosol] + H+ [cytosol] + phosphate [cytosol]
   MetaNetX MNXR1433

26. ethanol reversible transport via proton symport
   Ethanol [extracellular space] + H+ [extracellular space] <=> Ethanol [cytosol] + H+ [cytosol]

27. iron (II) transport via ABC system
   ATP [cytosol] + Fe2+ [extracellular space] + H2O [cytosol] => ADP [cytosol] + Fe2+ [cytosol] + H+ [cytosol] + phosphate [cytosol]
   Genes: 518637.5.peg.1833 or 518637.5.peg.2235
   MetaNetX MNXR2211

28. iron (III) transport via ABC system, EC 3.6.3.30
   ATP [cytosol] + Fe3+ [extracellular space] + H2O [cytosol] => ADP [cytosol] + Fe3+ [cytosol] + H+ [cytosol] + phosphate [cytosol]
   MetaNetX MNXR2227

29. Folate Transport by ABCa11
   ATP [cytosol] + Folate [cytosol] + H2O [cytosol] => ADP [cytosol] + Folate [extracellular space] + H+ [cytosol] + phosphate [cytosol]
   Genes: 518637.5.694_26.peg or 518637.5.695_27.peg or 518637.5.696_27.peg

30. formate transport via diffusion
   Formate [extracellular space] <=> Formate [cytosol]

31. D-galactose transport via ABC system, EC 3.6.3.17
   ATP [cytosol] + D-Galactose [extracellular space] + H2O [cytosol] => ADP [cytosol] + D-Galactose [cytosol] + H+ [cytosol] + phosphate [cytosol]
   Genes: 518637.5.peg.2259 and 518637.5.peg.2260
   MetaNetX MNXR50923

32. Galactose Transport (Uniport)
   D-Galactose [extracellular space] <=> D-Galactose [cytosol]
   MetaNetX MNXR100025

33. D-glucose transport via ABC system, EC 3.6.3.17
   ATP [cytosol] + D-glucose [extracellular space] + H2O [cytosol] => ADP [cytosol] + D-glucose [cytosol] + H+ [cytosol] + phosphate [cytosol]
   Genes: 518637.5.peg.1075
   MetaNetX MNXR93922

34. D-glucose transport via PEP:Pyr PTS
   D-glucose [extracellular space] + Phosphoenolpyruvate [cytosol] => D-Glucose 6-phosphate [cytosol] + Pyruvate [cytosol]
   Genes: 518637.5.peg.1053 or (518637.5.peg.1053 and 518637.5.peg.199 and 518637.5.peg.2037)
   MetaNetX MNXR93928

35. Glycyl-L-asparagine transport via ABC system
   ATP [cytosol] + Glycyl-L-asparagine [extracellular space] + H2O [cytosol] => ADP [cytosol] + Glycyl-L-asparagine [cytosol] + H+ [cytosol] + phosphate [cytosol]
   Genes: 518637.5.peg.1665 or 518637.5.peg.1679 or (518637.5.peg.1769 and 518637.5.peg.1771 and 518637.5.peg.1772 and 518637.5.peg.1773) or 518637.5.peg.840
   MetaNetX MNXR66738

36. Glycyl-L-aspartate transport via ABC system
   ATP [cytosol] + Glycyl-L-aspartate [extracellular space] + H2O [cytosol] => ADP [cytosol] + Glycyl-L-aspartate [cytosol] + H+ [cytosol] + phosphate [cytosol]
   Genes: 518637.5.peg.1665 or 518637.5.peg.1679 or (518637.5.peg.1769 and 518637.5.peg.1771 and 518637.5.peg.1772 and 518637.5.peg.1773) or 518637.5.peg.840
   MetaNetX MNXR66732

37. Glycine betaine transport via proton symport, reversible
   glycine betaine [extracellular space] + H+ [extracellular space] <=> glycine betaine [cytosol] + H+ [cytosol]
   Genes: 518637.5.peg.92
   MetaNetX MNXR2745

38. Gly-Cys ABC transporter
   ATP [cytosol] + Gly-Cys [extracellular space] + H2O [cytosol] => ADP [cytosol] + Gly-Cys [cytosol] + H+ [cytosol] + phosphate [cytosol]
   Genes: 518637.5.peg.1665 or 518637.5.peg.1679 or (518637.5.peg.1769 and 518637.5.peg.1771 and 518637.5.peg.1772 and 518637.5.peg.1773) or 518637.5.peg.840
   MetaNetX MNXR29608

39. Glycerol Transport via Channel
   Glycerol [cytosol] <=> Glycerol [extracellular space]
   Genes: 518637.5.peg.954
   MetaNetX MNXR100343

40. Glycyl-L-glutamine transport via ABC system
   ATP [cytosol] + Glycyl-L-glutamine [extracellular space] + H2O [cytosol] => ADP [cytosol] + Glycyl-L-glutamine [cytosol] + H+ [cytosol] + phosphate [cytosol]
   Genes: 518637.5.peg.1665 or 518637.5.peg.1679 or (518637.5.peg.1769 and 518637.5.peg.1771 and 518637.5.peg.1772 and 518637.5.peg.1773) or 518637.5.peg.840
   MetaNetX MNXR66739

41. Glycyl-L-glutamate transport via ABC system
   ATP [cytosol] + Glycyl-L-glutamate [extracellular space] + H2O [cytosol] => ADP [cytosol] + Glycyl-L-glutamate [cytosol] + H+ [cytosol] + phosphate [cytosol]
   Genes: 518637.5.peg.1665 or 518637.5.peg.1679 or (518637.5.peg.1769 and 518637.5.peg.1771 and 518637.5.peg.1772 and 518637.5.peg.1773) or 518637.5.peg.840
   MetaNetX MNXR66729

42. Transport of Glycylleucine by the Apical Pept1 Amino Acid Transporters
   Glycylleucine [extracellular space] + H+ [extracellular space] => Glycylleucine [cytosol] + H+ [cytosol]
   Genes: 518637.5.peg.1665 or 518637.5.peg.1679 or (518637.5.peg.1769 and 518637.5.peg.1771 and 518637.5.peg.1772 and 518637.5.peg.1773) or 518637.5.peg.840
   MetaNetX MNXR100350

43. Glycyl-L-methionine transport via ABC system
   ATP [cytosol] + Glycyl-L-methionine [extracellular space] + H2O [cytosol] => ADP [cytosol] + Glycyl-L-methionine [cytosol] + H+ [cytosol] + phosphate [cytosol]
   Genes: 518637.5.peg.1665 or 518637.5.peg.1679 or (518637.5.peg.1769 and 518637.5.peg.1771 and 518637.5.peg.1772 and 518637.5.peg.1773) or 518637.5.peg.840
   MetaNetX MNXR66730

44. Glycyl-L-phenylalanine transport via ABC system
   ATP [cytosol] + Glycylphenylalanine [extracellular space] + H2O [cytosol] => ADP [cytosol] + Glycylphenylalanine [cytosol] + H+ [cytosol] + phosphate [cytosol]
   Genes: 518637.5.peg.1665 or 518637.5.peg.1679 or (518637.5.peg.1769 and 518637.5.peg.1771 and 518637.5.peg.1772 and 518637.5.peg.1773) or 518637.5.peg.840
   MetaNetX MNXR29610

45. Glycyl-L-proline transport via ABC system
   ATP [cytosol] + Glycylproline [extracellular space] + H2O [cytosol] => ADP [cytosol] + Glycylproline [cytosol] + H+ [cytosol] + phosphate [cytosol]
   Genes: 518637.5.peg.1665 or 518637.5.peg.1679 or (518637.5.peg.1769 and 518637.5.peg.1771 and 518637.5.peg.1772 and 518637.5.peg.1773) or 518637.5.peg.840
   MetaNetX MNXR27780

46. Glycyl-L-tyrosine transport via ABC system
   ATP [cytosol] + Glycyl-L-tyrosine [extracellular space] + H2O [cytosol] => ADP [cytosol] + Glycyl-L-tyrosine [cytosol] + H+ [cytosol] + phosphate [cytosol]
   Genes: 518637.5.peg.1665 or 518637.5.peg.1679 or (518637.5.peg.1769 and 518637.5.peg.1771 and 518637.5.peg.1772 and 518637.5.peg.1773) or 518637.5.peg.840
   MetaNetX MNXR29611

47. H2O Transport via Diffusion
   H2O [extracellular space] <=> H2O [cytosol]
   MetaNetX MNXR98641

48. hydrogen transport
   Hydrogen [cytosol] <=> Hydrogen [extracellular space]
   MetaNetX MNXR69200

49. Mercury (Hg+2) ABC transporter
   ATP [cytosol] + H2O [cytosol] + Hg2+ [cytosol] => ADP [cytosol] + H+ [cytosol] + Hg2+ [extracellular space] + phosphate [cytosol]
   Genes: (518637.5.peg.1444 and 518637.5.peg.1838) or 518637.5.peg.1686
   MetaNetX MNXR2956

50. Hydroxymethylpyrimidine transport via proton symporter
   4-Amino-5-hydroxymethyl-2-methylpyrimidine [extracellular space] + H+ [extracellular space] => 4-Amino-5-hydroxymethyl-2-methylpyrimidine [cytosol] + H+ [cytosol]
   Genes: 518637.5.1565.peg

51. Hypoxanthine Transport
   Hypoxanthine [extracellular space] <=> Hypoxanthine [cytosol]
   Genes: 518637.5.peg.2135
   MetaNetX MNXR100749

52. L-isoleucine transport via ABC system
   ATP [cytosol] + H2O [cytosol] + L-isoleucine [extracellular space] => ADP [cytosol] + H+ [cytosol] + L-isoleucine [cytosol] + phosphate [cytosol]
   Genes: 518637.5.747_24.peg or 518637.5.748_25.peg or 518637.5.749_26.peg or 518637.5.750_23.peg or 518637.5.751_22.peg
   MetaNetX MNXR3094

53. L-isoleucine reversible transport via proton symport
   H+ [extracellular space] + L-isoleucine [extracellular space] <=> H+ [cytosol] + L-isoleucine [cytosol]
   Genes: 518637.5.peg.1566 or 518637.5.peg.1637 or 518637.5.peg.1753
   MetaNetX MNXR3095

54. Transport of L-Isoleucine  via Sodium Symport
   L-isoleucine [extracellular space] + Sodium [extracellular space] => L-isoleucine [cytosol] + Sodium [cytosol]
   Genes: 518637.5.1566_27.peg or 518637.5.1637_27.peg or 518637.5.1753_27.peg
   MetaNetX MNXR100823

55. Lactulose transport via proton symport
   H+ [extracellular space] + Lactulose [extracellular space] <=> H+ [cytosol] + Lactulose [cytosol]

56. Lactose transport via PEP:Pyr PTS, EC 2.8.3.1
   Lactose [extracellular space] + Phosphoenolpyruvate [cytosol] => Lactose 6-phosphate [cytosol] + Pyruvate [cytosol]
   Genes: 518637.5.peg.1827 and 518637.5.peg.1828
   MetaNetX MNXR3198

57. L-leucine transport via ABC system
   ATP [cytosol] + H2O [cytosol] + L-leucine [extracellular space] => ADP [cytosol] + H+ [cytosol] + L-leucine [cytosol] + phosphate [cytosol]
   Genes: 518637.5.747_24.peg or 518637.5.748_25.peg or 518637.5.749_26.peg or 518637.5.750_23.peg or 518637.5.751_22.peg
   MetaNetX MNXR3222

58. L-leucine reversible transport via proton symport
   H+ [extracellular space] + L-leucine [extracellular space] <=> H+ [cytosol] + L-leucine [cytosol]
   Genes: 518637.5.peg.1566 or 518637.5.peg.1637 or 518637.5.peg.1753
   MetaNetX MNXR3223

59. Transport of L-Leucine via Sodium Symport
   L-leucine [extracellular space] + Sodium [extracellular space] => L-leucine [cytosol] + Sodium [cytosol]
   Genes: 518637.5.1566_27.peg or 518637.5.1637_27.peg or 518637.5.1753_27.peg
   MetaNetX MNXR101056

60. L-lysine reversible transport via proton symport
   H+ [extracellular space] + L-lysine [extracellular space] <=> H+ [cytosol] + L-lysine [cytosol]
   Genes: 518637.5.1868_25.peg or 518637.5.1869_23.peg or 518637.5.1870_23.peg
   MetaNetX MNXR3355

61. L-Lactate Reversible Transport via Proton Symport
   H+ [extracellular space] + L-lactate [extracellular space] <=> H+ [cytosol] + L-lactate [cytosol]
   Genes: 518637.5.peg.160
   MetaNetX MNXR101277

62. maltose transport via ABC system, EC 3.6.3.19
   ATP [cytosol] + H2O [cytosol] + Maltose [extracellular space] => ADP [cytosol] + H+ [cytosol] + Maltose [cytosol] + phosphate [cytosol]
   Genes: 518637.5.peg.1075
   MetaNetX MNXR3403

63. D-mannose transport via PEP:Pyr PTS
   D-Mannose [extracellular space] + Phosphoenolpyruvate [cytosol] => D-Mannose 6-phosphate [cytosol] + Pyruvate [cytosol]
   Genes: (518637.5.peg.1390 and 518637.5.peg.1393 and 518637.5.peg.199 and 518637.5.peg.2037) or (518637.5.peg.1403 and 518637.5.peg.1405 and 518637.5.peg.1408 and 518637.5.peg.199 and 518637.5.peg.2037) or (518637.5.peg.1963 and 518637.5.peg.1964 and 518637.5.peg.1965 and 518637.5.peg.199 and 518637.5.peg.2037) or (518637.5.peg.199 and 518637.5.peg.2037 and 518637.5.peg.2109 and 518637.5.peg.2110 and 518637.5.peg.2111 and 518637.5.peg.893 and 518637.5.peg.894 and 518637.5.peg.895) or (518637.5.peg.199 and 518637.5.peg.2037 and 518637.5.peg.25 and 518637.5.peg.26) or (518637.5.peg.199 and 518637.5.peg.2037 and 518637.5.peg.728 and 518637.5.peg.729) or 518637.5.peg.886
   MetaNetX MNXR3429

64. L-methionyl-L-alanine transport via ABC system
   ATP [cytosol] + H2O [cytosol] + L-methionyl-L-alanine [extracellular space] => ADP [cytosol] + H+ [cytosol] + L-methionyl-L-alanine [cytosol] + phosphate [cytosol]
   Genes: 518637.5.peg.1665 or 518637.5.peg.1679 or (518637.5.peg.1769 and 518637.5.peg.1771 and 518637.5.peg.1772 and 518637.5.peg.1773) or 518637.5.peg.840
   MetaNetX MNXR79907

65. D-methionine transport via ABC system
   ATP [cytosol] + H2O [cytosol] + D-Methionine [extracellular space] => ADP [cytosol] + H+ [cytosol] + D-Methionine [cytosol] + phosphate [cytosol]
   Genes: 518637.5.peg.1357 and 518637.5.peg.1359
   MetaNetX MNXR3489

66. L-methionine S-oxide transport via ABC system
   ATP [cytosol] + H2O [cytosol] + L-Methionine Sulfoxide [extracellular space] => ADP [cytosol] + H+ [cytosol] + L-Methionine Sulfoxide [cytosol] + phosphate [cytosol]
   Genes: 518637.5.peg.1357 and 518637.5.peg.1359
   MetaNetX MNXR3496

67. L-methionine R-oxide transport via ABC system
   ATP [cytosol] + H2O [cytosol] + L-methionine-R-sulfoxide [extracellular space] => ADP [cytosol] + H+ [cytosol] + L-methionine-R-sulfoxide [cytosol] + phosphate [cytosol]
   Genes: 518637.5.peg.1357 and 518637.5.peg.1359
   MetaNetX MNXR27805

68. L-methionine transport via ABC system
   ATP [cytosol] + H2O [cytosol] + L-methionine [extracellular space] => ADP [cytosol] + H+ [cytosol] + L-methionine [cytosol] + phosphate [cytosol]
   Genes: 518637.5.1357_24.peg or 518637.5.1358_23.peg or 518637.5.1359_25.peg
   MetaNetX MNXR3503

69. mannitol transport via PEP:Pyr PTS
   D-Mannitol [extracellular space] + Phosphoenolpyruvate [cytosol] => D-Mannitol 1-phosphate [cytosol] + Pyruvate [cytosol]
   Genes: 518637.5.peg.199 and 518637.5.peg.2037 and 518637.5.peg.2264
   MetaNetX MNXR38088

70. manganese transport via ABC system, EC 3.6.3.35
   ATP [cytosol] + H2O [cytosol] + Mn2+ [extracellular space] => ADP [cytosol] + H+ [cytosol] + Mn2+ [cytosol] + phosphate [cytosol]
   MetaNetX MNXR19986

71. Nicotinic acid transport by proton symport reversible
   H+ [cytosol] + Nicotinate [cytosol] <=> H+ [extracellular space] + Nicotinate [extracellular space]

72. Sodium Proton Antiporter (H:Na Is 1:1)
   H+ [extracellular space] + Sodium [cytosol] <=> H+ [cytosol] + Sodium [extracellular space]
   Genes: 518637.5.peg.2028 or (518637.5.peg.2028 and 518637.5.peg.466)
   MetaNetX MNXR101803

73. Transport of Ammonium ion, EC 3.2.1.18
   Ammonium [extracellular space] <=> Ammonium [cytosol]
   MetaNetX MNXR82602

74. O2 Transport (Diffusion)
   O2 [extracellular space] <=> O2 [cytosol]
   MetaNetX MNXR102090

75. Lead (Pb+2) ABC transporter
   ATP [cytosol] + H2O [cytosol] + Lead [cytosol] => ADP [cytosol] + H+ [cytosol] + Lead [extracellular space] + phosphate [cytosol]
   Genes: (518637.5.peg.1444 and 518637.5.peg.1838) or 518637.5.peg.1686
   MetaNetX MNXR94339

76. phosphate transport via ABC system, EC 3.6.3.27
   ATP [cytosol] + H2O [cytosol] + phosphate [extracellular space] => ADP [cytosol] + H+ [cytosol] + 2 phosphate [cytosol]
   Genes: (518637.5.peg.574 and 518637.5.peg.799 and 518637.5.peg.800 and 518637.5.peg.801) or (518637.5.peg.799 and 518637.5.peg.800 and 518637.5.peg.801 and 518637.5.peg.802)
   MetaNetX MNXR4293

77. PIt7ir
   3 Sodium [extracellular space] + phosphate [extracellular space] => 3 Sodium [cytosol] + phosphate [cytosol]
   Genes: 518637.5.peg.2200 or 518637.5.peg.350 or 518637.5.peg.575

78. Pantothenate transport via ECF transporter
   ATP [cytosol] + H2O [cytosol] + (R)-Pantothenate [extracellular space] => ADP [cytosol] + H+ [cytosol] + phosphate [cytosol] + (R)-Pantothenate [cytosol]
   Genes: 518637.5.1050.peg

79. L-Proline Reversible Transport via Proton Symport
   H+ [extracellular space] + L-proline [extracellular space] <=> H+ [cytosol] + L-proline [cytosol]
   MetaNetX MNXR103211

80. Putrescine-ABC transport, EC 3.6.3.31
   ATP [cytosol] + H2O [cytosol] + Putrescine [extracellular space] => ADP [cytosol] + H+ [cytosol] + phosphate [cytosol] + Putrescine [cytosol]
   Genes: 518637.5.peg.1455 and 518637.5.peg.1456 and 518637.5.peg.1457
   MetaNetX MNXR29076

81. Transport of Pyridoxal
   Pyridoxal [extracellular space] <=> Pyridoxal [cytosol]
   MetaNetX MNXR103370

82. riboflavin transport in via proton symport reversible
   H+ [extracellular space] + Riboflavin [extracellular space] <=> H+ [cytosol] + Riboflavin [cytosol]
   Genes: 518637.5.peg.1628 or 518637.5.peg.478
   MetaNetX MNXR4624

83. Riboflavin Transport (ATP Dependent)
   ATP [cytosol] + H2O [cytosol] + Riboflavin [extracellular space] => ADP [cytosol] + H+ [cytosol] + phosphate [cytosol] + Riboflavin [cytosol]
   Genes: 518637.5."1628.peg or 518637.5.478".peg
   MetaNetX MNXR104031

84. salicin transport via PEP:Pyr PTS
   Phosphoenolpyruvate [cytosol] + Salicin [extracellular space] => Pyruvate [cytosol] + Salicin 6-phosphate [cytosol]
   Genes: 518637.5.peg.1056 and 518637.5.peg.199 and 518637.5.peg.2037
   MetaNetX MNXR55898

85. L-serine reversible transport via proton symport
   H+ [extracellular space] + L-serine [extracellular space] <=> H+ [cytosol] + L-serine [cytosol]
   MetaNetX MNXR104352

86. sulfate transport in via proton symport
   H+ [extracellular space] + sulfate [extracellular space] <=> H+ [cytosol] + sulfate [cytosol]
   Genes: 518637.5.peg.491
   MetaNetX MNXR4870

87. spermidine transport via ABC system, EC 3.6.3.31
   ATP [cytosol] + H2O [cytosol] + Spermidine [extracellular space] => ADP [cytosol] + H+ [cytosol] + phosphate [cytosol] + Spermidine [cytosol]
   Genes: 518637.5.peg.1455 and 518637.5.peg.1456 and 518637.5.peg.1457
   MetaNetX MNXR29075

88. thiamine transport via ABC system
   ATP [cytosol] + H2O [cytosol] + Thiamin [extracellular space] => ADP [cytosol] + H+ [cytosol] + phosphate [cytosol] + Thiamin [cytosol]
   Genes: 518637.5.1571_25.peg or 518637.5.1572_23.peg or 518637.5.1573_24.peg
   MetaNetX MNXR5051

89. Thiamine Transport in via Proton Antiport
   H+ [cytosol] + Thiamin [extracellular space] <=> H+ [extracellular space] + Thiamin [cytosol]
   Genes: 518637.5.peg.1602
   MetaNetX MNXR104829

90. L-tryptophan reversible transport via proton symport
   H+ [extracellular space] + L-tryptophan [extracellular space] <=> H+ [cytosol] + L-tryptophan [cytosol]
   MetaNetX MNXR5145

91. uracil transport in via proton symport reversible
   H+ [extracellular space] + uracil [extracellular space] <=> H+ [cytosol] + uracil [cytosol]
   Genes: 518637.5.peg.1602 or 518637.5.peg.656
   MetaNetX MNXR5294

92. L-valine transport via ABC system
   ATP [cytosol] + H2O [cytosol] + L-valine [extracellular space] => ADP [cytosol] + H+ [cytosol] + phosphate [cytosol] + L-valine [cytosol]
   Genes: 518637.5.747_24.peg or 518637.5.748_25.peg or 518637.5.749_26.peg or 518637.5.750_23.peg or 518637.5.751_22.peg
   MetaNetX MNXR5322

93. L-valine reversible transport via proton symport
   H+ [extracellular space] + L-valine [extracellular space] <=> H+ [cytosol] + L-valine [cytosol]
   Genes: 518637.5.peg.1566 or 518637.5.peg.1637 or 518637.5.peg.1753
   MetaNetX MNXR5323

94. L-Valine Transport in via Sodium Symport
   Sodium [extracellular space] + L-valine [extracellular space] => Sodium [cytosol] + L-valine [cytosol]
   Genes: 518637.5.1566_27.peg or 518637.5.1637_27.peg or 518637.5.1753_27.peg
   MetaNetX MNXR105189

95. zinc transport via ABC system, EC 3.6.3.5
   ATP [cytosol] + H2O [cytosol] + Zinc [extracellular space] => ADP [cytosol] + H+ [cytosol] + phosphate [cytosol] + Zinc [cytosol]
   MetaNetX MNXR5385

96. Major Facilitator (Mfs) Tcdb:2.A.18.6.3
   L-glutamate [extracellular space] + Sodium [extracellular space] => L-glutamate [cytosol] + Sodium [cytosol]
   Genes: 518637.5.peg.1591

97. Major Facilitator(MFS) TCDB:2.A.1.14.6
   Chloride [extracellular space] <=> Chloride [cytosol]
   Genes: 518637.5.peg.2032
   MetaNetX MNXR1218

98. 7-Aminoclonazepam transport, reversible, hypothetical reaction
   7-Aminoclonazepam [extracellular space] <=> 7-Aminoclonazepam [cytosol]

99. 7-Amino Nitrozepam transport, reversible, hypothetical reaction
   7-Amino Nitrozepam [extracellular space] <=> 7-Amino Nitrozepam [cytosol]

100. Chloramphenicol transport, reversible, hypothetical reaction
   Chloramphenicol [extracellular space] <=> Chloramphenicol [cytosol]

101. Clonazepam transport, reversible, hypothetical reaction
   Clonazepam [extracellular space] <=> Clonazepam [cytosol]

102. Nitrosochloramphenicol transport, reversible, hypothetical reaction
   Nitrosochloramphenicol [extracellular space] <=> Nitrosochloramphenicol [cytosol]

103. Nitrazepam transport, reversible, hypothetical reaction
   Nitrazepam, Benzalin, Neozepam [extracellular space] <=> Nitrazepam, Benzalin, Neozepam [cytosol]

104. Copper transport via ABC system, EC 3.6.3.4
   ATP [cytosol] + Cu2+ [extracellular space] + H2O [cytosol] => ADP [cytosol] + Cu2+ [cytosol] + H+ [cytosol] + phosphate [cytosol]
   Genes: (518637.5.peg.1444 and 518637.5.peg.1838) or 518637.5.peg.1686
   MetaNetX MNXR19990

105. Copper export via ATPase, EC 3.6.3, 3.6.3.4
   ATP [cytosol] + Cu2+ [cytosol] + H2O [cytosol] => ADP [cytosol] + Cu2+ [extracellular space] + H+ [cytosol] + phosphate [cytosol]
   Genes: (518637.5.peg.1444 and 518637.5.peg.1838) or 518637.5.peg.1686
   MetaNetX MNXR19990

106. potassium transport via uniport reversible (facilitated diffusion)
   potassium [extracellular space] <=> potassium [cytosol]
   MetaNetX MNXR3189

107. potassium proton antiporter irreversible
   H+ [extracellular space] + potassium [cytosol] => H+ [cytosol] + potassium [extracellular space]
   Genes: (518637.5.peg.1448 and 518637.5.peg.1449) or (518637.5.peg.203 and 518637.5.peg.204)

108. magnesium transport via ABC system, EC 3.6.3.2
   ATP [cytosol] + H2O [cytosol] + magnesium [extracellular space] => ADP [cytosol] + H+ [cytosol] + magnesium [cytosol] + phosphate [cytosol]
   MetaNetX MNXR3513

109. magnesium transport in/out via permease (no H+)
   magnesium [cytosol] <=> magnesium [extracellular space]
   Genes: 518637.5.peg.2173 or 518637.5.peg.476 or 518637.5.peg.838
   MetaNetX MNXR3516